Organism: Puma concolor. Proteins placed by automatic annotation (unreviewed entries).

Member: cholesterol monooxygenase (side-chain-cleaving) (EC 1.14.15.6). Genes: LOC112856210 (A0A6P6HIF9)
  6 reduced [adrenodoxin] + cholesterol + 3 O2 + 6 H(+) = 4-methylpentanal + pregnenolone + 6 oxidized [adrenodoxin] + 4 H2O [RHEA:35739]
  (20R,22R)-20,22-dihydroxycholesterol + 2 reduced [adrenodoxin] + O2 + 2 H(+) = 4-methylpentanal + pregnenolone + 2 oxidized [adrenodoxin] + 2 H2O [RHEA:34343]
  2 reduced [adrenodoxin] + cholesterol + O2 + 2 H(+) = (22R)-hydroxycholesterol + 2 oxidized [adrenodoxin] + H2O [RHEA:34335]

Pathway: C21-steroid hormone metabolism (lipid metabolism) in Puma concolor.
